Protoheme biosynthesis in Laticauda laticaudata

Class: Porphyrin-containing compound metabolism. Proteins placed by automatic annotation (unreviewed entries).

Sub-pathway: protoheme from protoporphyrin-IX
Step 1 of 1: protoporphyrin ferrochelatase (EC 4.98.1.1). Genes: FECH (A0A8C5SEI8)
  heme b + 2 H(+) = protoporphyrin IX + Fe(2+) [RHEA:22584]
